Polyamine metabolism > spermidine biosynthesis > S-adenosyl methionine decarboxylase
Oryza brachyantha, MapMan bin assignment (PLAZA 5.0)

Identifier: 8.2.1
Parent bin: Polyamine metabolism > spermidine biosynthesis

Genes assigned to this bin (4):
- OB02G31040
- LOC102718203 (S-adenosylmethionine decarboxylase proenzyme-like)
- OB04G24740
- OB05G12780
